A KEGG organism pathway
Organism: Rhodovulum sp. P5 (Prokaryotes > Bacteria > Alphaproteobacteria > Rhodovulum)
The steps and any description are KEGG's general ones. This genome's genes are matched to them by orthology.

Reaction sequence 1:
(1) Uracil <=> 5,6-Dihydrouracil. 5,6-Dihydrouracil + NAD+ <=> Uracil + NADH + H+ (R00977, EC 1.3.1.1). Catalysed by dihydropyrimidine dehydrogenase (NAD+) subunit PreT: RGUI_0790; dihydropyrimidine dehydrogenase (NAD+) subunit PreA: RGUI_0789.
(2) 5,6-Dihydrouracil <=> 3-Ureidopropionate. 5,6-Dihydrouracil + H2O <=> 3-Ureidopropionate (R02269, EC 3.5.2.2). Catalysed by dihydropyrimidinase: RGUI_0786.
(3) 3-Ureidopropionate => beta-Alanine. 3-Ureidopropionate + H2O <=> beta-Alanine + CO2 + Ammonia (R00905, EC 3.5.1.6). Catalysed by beta-ureidopropionase / N-carbamoyl-L-amino-acid hydrolase: RGUI_0787.
(4) New starting compound: Thymine <=> (R)-5,6-Dihydrothymine. (R)-5,6-Dihydrothymine + NAD+ <=> Thymine + NADH + H+ (R11026, EC 1.3.1.1). Catalysed by dihydropyrimidine dehydrogenase (NAD+) subunit PreT: RGUI_0790; dihydropyrimidine dehydrogenase (NAD+) subunit PreA: RGUI_0789.
(5) (R)-5,6-Dihydrothymine <=> (R)-3-Ureidoisobutyrate. (R)-5,6-Dihydrothymine + H2O <=> (R)-3-Ureidoisobutyrate (R03055, EC 3.5.2.2). Catalysed by dihydropyrimidinase: RGUI_0786.
(6) (R)-3-Ureidoisobutyrate => (R)-3-Amino-2-methylpropanoate. (R)-3-Ureidoisobutyrate + H2O <=> (R)-3-Amino-2-methylpropanoate + CO2 + Ammonia (R04666, EC 3.5.1.6). Catalysed by beta-ureidopropionase / N-carbamoyl-L-amino-acid hydrolase: RGUI_0787.

Reaction sequence 2:
(1) UMP <=> UDP. ATP + UMP <=> ADP + UDP (R00158, EC 2.7.4.22). Catalysed by uridylate kinase: RGUI_0149.
(2) UDP <=> UTP. ATP + UDP <=> ADP + UTP (R00156, EC 2.7.4.6). Catalysed by nucleoside-diphosphate kinase: RGUI_1501.
(3) UTP => CTP. ATP + UTP + Ammonia <=> ADP + Orthophosphate + CTP (R00571, EC 6.3.4.2). Catalysed by CTP synthase: RGUI_1226. Alternatively: ATP + UTP + L-Glutamine + H2O <=> ADP + Orthophosphate + CTP + L-Glutamate (R00573, EC 6.3.4.2). Catalysed by CTP synthase: RGUI_1226.
(4) CTP <=> CDP. ATP + CDP <=> ADP + CTP (R00570, EC 2.7.4.6). Catalysed by nucleoside-diphosphate kinase: RGUI_1501.

Reaction sequence 3:
(1) L-Glutamine => Carbamoyl phosphate. 2 ATP + L-Glutamine + HCO3- + H2O <=> 2 ADP + Orthophosphate + L-Glutamate + Carbamoyl phosphate (R00575, EC 6.3.5.5). Catalysed by carbamoyl-phosphate synthase large subunit: RGUI_3996; carbamoyl-phosphate synthase small subunit: RGUI_1150.
(2) Carbamoyl phosphate => N-Carbamoyl-L-aspartate. Carbamoyl phosphate + L-Aspartate <=> Orthophosphate + N-Carbamoyl-L-aspartate (R01397, EC 2.1.3.2). Catalysed by aspartate carbamoyltransferase catalytic subunit: RGUI_2080.
(3) N-Carbamoyl-L-aspartate <=> (S)-Dihydroorotate. (S)-Dihydroorotate + H2O <=> N-Carbamoyl-L-aspartate (R01993, EC 3.5.2.3). Catalysed by dihydroorotase: RGUI_1841, RGUI_2078.
(4) (S)-Dihydroorotate <=> Orotate. (S)-Dihydroorotate + Quinone <=> Orotate + Hydroquinone (R01868, EC 1.3.5.2). Catalysed by dihydroorotate dehydrogenase: RGUI_0724.
(5) Orotate + 5-Phospho-alpha-D-ribose 1-diphosphate <=> Orotidine 5'-phosphate. Orotidine 5'-phosphate + Diphosphate <=> Orotate + 5-Phospho-alpha-D-ribose 1-diphosphate (R01870, EC 2.4.2.10). Catalysed by orotate phosphoribosyltransferase: RGUI_1842.
(6) Orotidine 5'-phosphate => UMP. Orotidine 5'-phosphate <=> UMP + CO2 (R00965, EC 4.1.1.23). Catalysed by orotidine-5'-phosphate decarboxylase: RGUI_3174.

Reaction sequence 4:
(1) UDP => dUDP. dUDP + Thioredoxin disulfide + H2O <=> Thioredoxin + UDP (R02018, EC 1.17.4.1). Catalysed by ribonucleoside-diphosphate reductase alpha chain: RGUI_1486, RGUI_1600.
(2) dUDP <=> dUTP. ATP + dUDP <=> ADP + dUTP (R02331, EC 2.7.4.6). Catalysed by nucleoside-diphosphate kinase: RGUI_1501.
(3) dUTP => dUMP. dUTP + H2O <=> dUMP + Diphosphate (R02100, EC 3.6.1.23). Catalysed by dUTP diphosphatase: RGUI_1625.
(4) dUMP => dTMP. 5,10-Methylenetetrahydrofolate + dUMP + NADPH + H+ <=> Tetrahydrofolate + dTMP + NADP+ (R06613, EC 2.1.1.148). Catalysed by thymidylate synthase (FAD): RGUI_3358.
(5) dTMP => dTDP. ATP + dTMP <=> ADP + dTDP (R02094, EC 2.7.4.9). Catalysed by dTMP kinase: RGUI_3776.
(6) dTDP <=> dTTP. ATP + dTDP <=> ADP + dTTP (R02093, EC 2.7.4.6). Catalysed by nucleoside-diphosphate kinase: RGUI_1501.

Reaction sequence 5:
(1) ADP => dADP. dADP + Thioredoxin disulfide + H2O <=> Thioredoxin + ADP (R02017, EC 1.17.4.1). Catalysed by ribonucleoside-diphosphate reductase alpha chain: RGUI_1486, RGUI_1600.
(2) dADP => dATP. ATP + dADP <=> ADP + dATP (R01137, EC 2.7.4.6). Catalysed by nucleoside-diphosphate kinase: RGUI_1501.
(3) New starting compound: GDP => dGDP. dGDP + Thioredoxin disulfide + H2O <=> GDP + Thioredoxin (R02019, EC 1.17.4.1). Catalysed by ribonucleoside-diphosphate reductase alpha chain: RGUI_1486, RGUI_1600.
(4) dGDP => dGTP. ATP + dGDP <=> ADP + dGTP (R01857, EC 2.7.4.6). Catalysed by nucleoside-diphosphate kinase: RGUI_1501.
(5) New starting compound: CDP => dCDP. dCDP + Thioredoxin disulfide + H2O <=> Thioredoxin + CDP (R02024, EC 1.17.4.1). Catalysed by ribonucleoside-diphosphate reductase alpha chain: RGUI_1486, RGUI_1600.
(6) dCDP <=> dCTP. ATP + dCDP <=> ADP + dCTP (R02326, EC 2.7.4.6). Catalysed by nucleoside-diphosphate kinase: RGUI_1501.
(7) New starting compound: UDP => dUDP. Reaction R02018 (RGUI_1486, RGUI_1600), as in step 1 of reaction sequence 4.
(8) dUDP <=> dUTP. Reaction R02331 (RGUI_1501), as in step 2 of reaction sequence 4.

Further reactions:
  Uracil => UMP. UMP + Diphosphate <=> Uracil + 5-Phospho-alpha-D-ribose 1-diphosphate (R00966, EC 2.4.2.9). Catalysed by uracil phosphoribosyltransferase: RGUI_0927.
  UMP => Uridine. UMP + H2O <=> Uridine + Orthophosphate (R00963, EC 3.1.3.5). Catalysed by 5'/3'-nucleotidase: RGUI_1853; 5'-nucleotidase / UDP-sugar diphosphatase: RGUI_0726.
  Uracil <=> Pseudouridine 5'-phosphate. Uracil + D-Ribose 5-phosphate <=> Pseudouridine 5'-phosphate + H2O (R01055, EC 4.2.1.70). Catalysed by pseudouridylate synthase: RGUI_0278.
  dUMP => dUDP. ATP + dUMP <=> ADP + dUDP (R02098, EC 2.7.4.9). Catalysed by dTMP kinase: RGUI_3776.
  dUMP => Deoxyuridine. dUMP + H2O <=> Deoxyuridine + Orthophosphate (R02102, EC 3.1.3.5, 3.1.3.89). Catalysed by 5'/3'-nucleotidase: RGUI_1853; 5'-nucleotidase: RGUI_2436; 5'-nucleotidase / UDP-sugar diphosphatase: RGUI_0726.
  Deoxyuridine => dUMP. ATP + Deoxyuridine <=> ADP + dUMP (R02099, EC 2.7.1.21). Catalysed by thymidine kinase: RGUI_3727.
  Deoxyuridine <=> Uracil. Deoxyuridine + Orthophosphate <=> Uracil + 2-Deoxy-D-ribose 1-phosphate (R02484, EC 2.4.2.4). Catalysed by thymidine phosphorylase: RGUI_0930.
  dTMP => Thymidine. dTMP + H2O <=> Thymidine + Orthophosphate (R01569, EC 3.1.3.5, 3.1.3.89). Catalysed by 5'/3'-nucleotidase: RGUI_1853; 5'-nucleotidase: RGUI_2436; 5'-nucleotidase / UDP-sugar diphosphatase: RGUI_0726.
  Thymidine => dTMP. ATP + Thymidine <=> ADP + dTMP (R01567, EC 2.7.1.21). Catalysed by thymidine kinase: RGUI_3727.
  Thymidine <=> Thymine + 2-Deoxy-D-ribose 1-phosphate. Thymidine + Orthophosphate <=> Thymine + 2-Deoxy-D-ribose 1-phosphate (R01570, EC 2.4.2.4). Catalysed by thymidine phosphorylase: RGUI_0930.
  dTTP => dTMP. dTTP + H2O <=> dTMP + Diphosphate (R11323, EC 3.6.1.9, 3.6.1.-). Catalysed by nucleoside triphosphate diphosphatase: RGUI_1522; nucleoside triphosphate pyrophosphatase: RGUI_1133, RGUI_2459.
  UTP => UMP. UTP + H2O <=> UMP + Diphosphate (R00662, EC 3.6.1.9, 3.6.1.-). Catalysed by nucleoside triphosphate diphosphatase: RGUI_1522; nucleoside triphosphate pyrophosphatase: RGUI_1133, RGUI_2459.
  CTP => CMP. CTP + H2O <=> CMP + Diphosphate (R00515, EC 3.6.1.9, 3.6.1.-). Catalysed by nucleoside triphosphate diphosphatase: RGUI_1522; nucleoside triphosphate pyrophosphatase: RGUI_1133, RGUI_2459.
  Cytosine => Uracil. Cytosine + H2O <=> Uracil + Ammonia (R00974, EC 3.5.4.1). Catalysed by cytosine/creatinine deaminase: RGUI_4348.
  CMP => Cytidine. CMP + H2O <=> Cytidine + Orthophosphate (R00511, EC 3.1.3.5). Catalysed by 5'/3'-nucleotidase: RGUI_1853; 5'-nucleotidase / UDP-sugar diphosphatase: RGUI_0726.
  CMP <=> CDP. ATP + CMP <=> ADP + CDP (R00512, EC 2.7.4.25). Catalysed by CMP/dCMP kinase: RGUI_0547.
  dCMP => Deoxycytidine. dCMP + H2O <=> Deoxycytidine + Orthophosphate (R01664, EC 3.1.3.5, 3.1.3.89). Catalysed by 5'/3'-nucleotidase: RGUI_1853; 5'-nucleotidase: RGUI_2436; 5'-nucleotidase / UDP-sugar diphosphatase: RGUI_0726.
  dCMP <=> dCDP. ATP + dCMP <=> ADP + dCDP (R01665, EC 2.7.4.25). Catalysed by CMP/dCMP kinase: RGUI_0547.
  2'-Deoxy-5-hydroxymethylcytidine-5'-diphosphate => 2'-Deoxy-5-hydroxymethylcytidine-5'-triphosphate. 2'-Deoxy-5-hydroxymethylcytidine-5'-diphosphate + ATP <=> 2'-Deoxy-5-hydroxymethylcytidine-5'-triphosphate + ADP (R00139, EC 2.7.4.6). Catalysed by nucleoside-diphosphate kinase: RGUI_1501.
  Deoxycytidine => Deoxyuridine. Deoxycytidine + H2O <=> Deoxyuridine + Ammonia (R02485, EC 3.5.4.5). Catalysed by cytidine deaminase: RGUI_0931.
  dCTP => dUTP. dCTP + H2O <=> dUTP + Ammonia (R02325, EC 3.5.4.13). Catalysed by dCTP deaminase: RGUI_0754.
  Cytidine => Uridine. Cytidine + H2O <=> Uridine + Ammonia (R01878, EC 3.5.4.5). Catalysed by cytidine deaminase: RGUI_0931.
  5-Methylcytosine => Thymine. 5-Methylcytosine + H2O <=> Thymine + Ammonia (R01411, EC 3.5.4.1). Catalysed by cytosine/creatinine deaminase: RGUI_4348.
  2',3'-Cyclic UMP => 3'-UMP. 2',3'-Cyclic UMP + H2O <=> 3'-UMP (R03538, EC 3.1.4.16). Catalysed by 2',3'-cyclic-nucleotide 2'-phosphodiesterase / 3'-nucleotidase: RGUI_1254; 2',3'-cyclic-nucleotide 2'-phosphodiesterase: RGUI_3791.
  3'-UMP => Uridine. 3'-UMP + H2O <=> Uridine + Orthophosphate (R01877, EC 3.1.3.6). Catalysed by 2',3'-cyclic-nucleotide 2'-phosphodiesterase / 3'-nucleotidase: RGUI_1254; 5'/3'-nucleotidase: RGUI_1853.
  2',3'-Cyclic CMP => 3'-CMP. 2',3'-Cyclic CMP + H2O <=> 3'-CMP (R03929, EC 3.1.4.16). Catalysed by 2',3'-cyclic-nucleotide 2'-phosphodiesterase / 3'-nucleotidase: RGUI_1254; 2',3'-cyclic-nucleotide 2'-phosphodiesterase: RGUI_3791.
  3'-CMP => Cytidine. 3'-CMP + H2O <=> Cytidine + Orthophosphate (R02370, EC 3.1.3.6). Catalysed by 2',3'-cyclic-nucleotide 2'-phosphodiesterase / 3'-nucleotidase: RGUI_1254; 5'/3'-nucleotidase: RGUI_1853.

Name of this pathway: Pyrimidine metabolism - Rhodovulum sp. P5
KEGG pathway rhc00240
Class: Metabolism > Nucleotide metabolism

Modules complete in this genome:
  Pyrimidine degradation, uracil => beta-alanine, thymine => 3-aminoisobutanoate (M00046)
  Pyrimidine ribonucleotide biosynthesis, UMP => UDP/UTP,CDP/CTP (M00052)
